One subsystem of pAo_RIB40 (panAsp-GEM), a genome-scale metabolic model of Aspergillus oryzae: 20 reactions.

Boundary reactions, cytoplasm, leaves the system: L-alanine; L-arginine; L-asparagine; L-aspartate; L-cysteine; L-glutamate; L-glutamine; glycine; L-histidine; L-isoleucine; L-leucine; L-lysine; L-methionine; L-phenylalanine; L-proline; L-serine; L-threonine; L-tryptophan; L-tyrosine; L-valine.

Subsystem: Drain reactions (Amino acids)